Organism: Rufibacter radiotolerans. Proteins placed by automatic annotation (unreviewed entries).

Member: tRNA-guanosine(34) preQ1 transglycosylase (EC 2.4.2.29). Genes: tgt (TH63_13870, A0A0H4VRQ1)
  7-aminomethyl-7-carbaguanine + guanosine(34) in tRNA = 7-aminomethyl-7-carbaguanosine(34) in tRNA + guanine [RHEA:24104]
Member: S-adenosylmethionine:tRNA ribosyltransferase-isomerase (EC 2.4.99.17). Genes: queA (TH63_16140, A0A0H4VLW3), queA (TH63_11515, A0A0H4VQC0)
  7-aminomethyl-7-carbaguanosine(34) in tRNA + S-adenosyl-L-methionine = epoxyqueuosine(34) in tRNA + adenine + L-methionine + 2 H(+) [RHEA:32155]

Pathway: tRNA-queuosine biosynthesis (trna modification) in Rufibacter radiotolerans.
